# Ascorbate and aldarate metabolism - Euwallacea fornicatus (polyphagous shot-hole borer)
KEGG pathway efor00053
Organism: Euwallacea fornicatus (polyphagous shot-hole borer) (Eukaryotes > Animals > Insects > Coleoptera)
Projected from a reference pathway through KEGG orthologs, so not all of it need apply to this organism.
Only part of this genome's gene assignments is listed here.
Class: Metabolism > Carbohydrate metabolism

## Reactions
- UDP-glucose => UDP-glucuronate. UDP-glucose + H2O + 2 NAD+ <=> UDP-glucuronate + 2 NADH + 2 H+ (R00286, EC 1.1.1.22). Catalysed by UDPglucose 6-dehydrogenase: sgl (136349231).
- beta-D-Glucuronoside => D-Glucuronate. H2O + beta-D-Glucuronoside <=> D-Glucuronate + Alcohol (R01478, EC 3.2.1.31). Catalysed by beta-glucuronidase: 136340220.
- myo-Inositol => D-Glucuronate. myo-Inositol + Oxygen <=> D-Glucuronate + H2O (R01184, EC 1.13.99.1). Catalysed by inositol oxygenase: Miox (136342417).
- D-Glucuronolactone <=> D-Glucarate. D-Glucuronolactone + NAD+ + 2 H2O <=> D-Glucarate + NADH + H+ (R02957, EC 1.2.1.3). Catalysed by aldehyde dehydrogenase (NAD+): 136340157, 136345266; aldehyde dehydrogenase family 7 member A1: Aldh7A1 (136349048).
- 2,5-Dioxopentanoate <=> 2-Oxoglutarate. 2,5-Dioxopentanoate + NADP+ + H2O <=> 2-Oxoglutarate + NADPH + H+ (R00264, EC 1.2.1.3). Catalysed by aldehyde dehydrogenase (NAD+): 136340157, 136345266.
